Nucleotide metabolism > deoxynucleotides > biosynthesis > ribonucleoside-diphosphate reductase heterodimer > large subunit
Physcomitrium patens, MapMan bin assignment (MapMan store resource 542)

Identifier: 6.3.1.1.1
Parent bin: Nucleotide metabolism > deoxynucleotides > biosynthesis > ribonucleoside-diphosphate reductase heterodimer

Genes assigned to this bin (2):
- pp3c6_14810v3.1
- pp3c5_8430v3.1
